EMBL GEMs Curtobacterium pusillum AA3: Arginine and proline metabolism
Organism: Curtobacterium pusillum AA3
26 reactions and 25 genes.
The model file names no subsystems; reactions are grouped by the subsystem or pathway that their identifiers have in BiGG, VMH, KEGG or MetaCyc, so a group may be only a fragment of its pathway.

1. Acetylornithine deacetylase, EC 3.5.1.16
   N2-Acetyl-L-ornithine + H2O -> Acetate + Ornithine  (cytosol)
   Genes: WP_099052023.1

2. Ornithine carbamoyltransferase, EC 2.1.3.3
   Carbamoyl phosphate + Ornithine <-> L-Citrulline + H+ + Phosphate  (cytosol)
   Genes: WP_079237153.1

3. Argininosuccinate synthase, EC 6.3.4.5
   L-Aspartate + ATP + L-Citrulline -> AMP + N(omega)-(L-Arginino)succinate + H+ + Diphosphate  (cytosol)
   Genes: WP_079237152.1 or WP_079237207.1

4. Argininosuccinate lyase, EC 4.3.2.1
   N(omega)-(L-Arginino)succinate <-> L-Arginine + Fumarate  (cytosol)
   Genes: WP_079237207.1 or WP_079239053.1

5. Ornithine transaminase, EC 2.6.1.13
   2-Oxoglutarate + Ornithine -> L-Glutamate + L-Glutamate 5-semialdehyde  (cytosol)
   Genes: WP_079237722.1

6. L-glutamate 5-semialdehyde dehydratase (spontaneous)
   L-Glutamate 5-semialdehyde -> 1-Pyrroline-5-carboxylate + H+ + H2O  (cytosol)
   Genes: none (spontaneous)

7. 1-pyrroline-5-carboxylate dehydrogenase, EC 1.5.1.12
   1-Pyrroline-5-carboxylate + 2 H2O + Nicotinamide adenine dinucleotide -> L-Glutamate + H+ + Nicotinamide adenine dinucleotide - reduced  (cytosol)
   Genes: WP_079237705.1

8. N-acetylglutamate synthase, EC 2.3.1.1
   Acetyl-CoA + L-Glutamate -> N-Acetyl-L-glutamate + Coenzyme A + H+  (cytosol)
   Genes: WP_079237156.1 or WP_079237744.1

9. Acetylglutamate kinase, EC 2.7.2.8
   N-Acetyl-L-glutamate + ATP -> N-Acetyl-L-glutamyl 5-phosphate + ADP  (cytosol)
   Genes: WP_079237155.1

10. N-acetyl-g-glutamyl-phosphate reductase, EC 1.2.1.38
   N-Acetyl-L-glutamate 5-semialdehyde + Nicotinamide adenine dinucleotide phosphate + Phosphate <-> N-Acetyl-L-glutamyl 5-phosphate + H+ + Nicotinamide adenine dinucleotide phosphate - reduced  (cytosol)
   Genes: WP_079237157.1

11. Acetylornithine transaminase, EC 2.6.1.11
   N2-Acetyl-L-ornithine + 2-Oxoglutarate <-> N-Acetyl-L-glutamate 5-semialdehyde + L-Glutamate  (cytosol)
   Genes: WP_079237154.1

12. N-acetylornithine deacetylase
   N-Acetyl-L-glutamate 5-semialdehyde + H2O -> Acetate + L-Glutamate 5-semialdehyde  (cytosol)
   Genes: WP_099052023.1

13. Glutamate 5-kinase, EC 2.7.2.11
   ATP + L-Glutamate -> ADP + L-Glutamate 5-phosphate  (cytosol)
   Genes: WP_099052040.1

14. Glutamate-5-semialdehyde dehydrogenase, EC 1.2.1.41
   L-Glutamate 5-phosphate + H+ + Nicotinamide adenine dinucleotide phosphate - reduced -> L-Glutamate 5-semialdehyde + Nicotinamide adenine dinucleotide phosphate + Phosphate  (cytosol)
   Genes: WP_079238597.1

15. Glutamate 5 semialdehyde dehydrogenase, EC 1.2.1.41
   L-Glutamate 5-phosphate + H+ + Nicotinamide adenine dinucleotide - reduced -> L-Glutamate 5-semialdehyde + Nicotinamide adenine dinucleotide + Phosphate  (cytosol)
   Genes: WP_079238597.1

16. Pyrroline-5-carboxylate reductase, EC 1.5.1.2
   1-Pyrroline-5-carboxylate + 2 H+ + Nicotinamide adenine dinucleotide phosphate - reduced -> Nicotinamide adenine dinucleotide phosphate + L-Proline  (cytosol)
   Genes: WP_079236618.1

17. Proline dehydrogenase, EC 1.5.99.8
   Flavin adenine dinucleotide oxidized + L-Proline -> 1-Pyrroline-5-carboxylate + Flavin adenine dinucleotide reduced + H+  (cytosol)
   Genes: WP_079237705.1

18. Pyrroline-5-carboxylate reductase(nadh), EC 1.5.99.8
   1-Pyrroline-5-carboxylate + 2 H+ + Nicotinamide adenine dinucleotide - reduced -> Nicotinamide adenine dinucleotide + L-Proline  (cytosol)
   Genes: WP_079236618.1

19. Aminopeptidase (pro-gly)
   H2O + L-Prolinylglycine -> Glycine + L-Proline  (cytosol)
   Genes: WP_079235867.1

20. Carbamoyl-phosphate synthase (glutamine-hydrolysing), EC 6.3.5.5
   2 ATP + L-Glutamine + H2O + Bicarbonate -> 2 ADP + Carbamoyl phosphate + L-Glutamate + 2 H+ + Phosphate  (cytosol)
   Genes: WP_079236161.1 or WP_079236162.1

21. Putrescine Transaminase, EC 2.6.1.82
   2-Oxoglutarate + Putrescine -> 4-Aminobutanal + L-Glutamate  (cytosol)

22. Aminobutyraldehyde dehydrogenase, EC 1.2.1.3
   4-Aminobutanal + H2O + Nicotinamide adenine dinucleotide -> 4-Aminobutanoate + 2 H+ + Nicotinamide adenine dinucleotide - reduced  (cytosol)
   Genes: WP_079237568.1 or WP_079237636.1

23. 4-aminobutyrate transaminase, EC 2.6.1.19
   4-Aminobutanoate + 2-Oxoglutarate -> L-Glutamate + Succinic semialdehyde  (cytosol)
   Genes: WP_079237618.1

24. Gamma-hydroxybutyrate dehydrogenase (NADH), EC 1.1.1.61
   H+ + Nicotinamide adenine dinucleotide - reduced + Succinic semialdehyde <-> Gamma-hydroxybutyrate + Nicotinamide adenine dinucleotide  (cytosol)
   Genes: WP_099052026.1

25. Succinate-semialdehyde dehydrogenase (NAD), EC 1.2.1.24
   H2O + Nicotinamide adenine dinucleotide + Succinic semialdehyde -> 2 H+ + Nicotinamide adenine dinucleotide - reduced + Succinate  (cytosol)
   Genes: WP_079237623.1 or WP_079238966.1

26. Succinate-semialdehyde dehydrogenase (NADP), EC 1.2.1.79
   H2O + Nicotinamide adenine dinucleotide phosphate + Succinic semialdehyde -> 2 H+ + Nicotinamide adenine dinucleotide phosphate - reduced + Succinate  (cytosol)
   Genes: WP_079237619.1 or WP_079237623.1 or WP_079238966.1